# Protein biosynthesis > ribosome biogenesis > large ribosomal subunit (LSU) > LSU proteome > component RPL11

Organism: Oryza sativa ssp. indica
Source: MapMan bin assignment (PLAZA 5.0)

Genes assigned to this bin (4):
OsR498G0100374300.01, OsR498G0203297700.01, OsR498G0509990500.01, OsR498G0612727000.01

Identifier: 17.1.2.1.11
Parent bin: Protein biosynthesis > ribosome biogenesis > large ribosomal subunit (LSU) > LSU proteome
